MapMan bin: Protein homeostasis > ubiquitin-proteasome system > ubiquitin-fold protein deconjugation > SUMO deconjugation > protease (FUG)
Species: Physcomitrium patens
Database: MapMan bin assignment (PLAZA 5.0)
Identifier: 19.2.3.2.4
Parent bin: Protein homeostasis > ubiquitin-proteasome system > ubiquitin-fold protein deconjugation > SUMO deconjugation

Genes assigned to this bin (3):
- LOC112286290 (putative ubiquitin-like-specific protease 2B)
- LOC112286633 (uncharacterized LOC112286633)
- LOC112292387 (putative ubiquitin-like-specific protease 2A)
